L-threonine biosynthesis in Leadbetterella byssophila DSM 17132

Class: Amino-acid biosynthesis. Proteins placed by automatic annotation (unreviewed entries).

Sub-pathway: L-threonine from L-aspartate
Step 1 of 5: aspartate kinase (EC 2.7.2.4). Genes: Lbys_2056 (E4RT44)
  L-aspartate + ATP = 4-phospho-L-aspartate + ADP [RHEA:23776]
Step 1 of 5: aspartate kinase (EC 2.7.2.4); homoserine dehydrogenase (EC 1.1.1.3). Genes: Lbys_0631 (E4RYN1)
  L-aspartate + ATP = 4-phospho-L-aspartate + ADP [RHEA:23776]
  L-homoserine + NAD(+) = L-aspartate 4-semialdehyde + NADH + H(+) [RHEA:15757]
  L-homoserine + NADP(+) = L-aspartate 4-semialdehyde + NADPH + H(+) [RHEA:15761]
Step 2 of 5: aspartate-semialdehyde dehydrogenase (EC 1.2.1.11). Genes: asd (Lbys_2656, E4RQB0)
  L-aspartate 4-semialdehyde + phosphate + NADP(+) = 4-phospho-L-aspartate + NADPH + H(+) [RHEA:24284]
Step 4 of 5: homoserine kinase (EC 2.7.1.39). Genes: thrB (Lbys_0630, E4RYN0)
  L-homoserine + ATP = O-phospho-L-homoserine + ADP + H(+) [RHEA:13985]
Step 5 of 5: threonine synthase (EC 4.2.3.1). Genes: Lbys_1908 (E4RRS3)
  O-phospho-L-homoserine + H2O = L-threonine + phosphate [RHEA:10840]
